Histidine metabolism - Porphyromonas crevioricanis
KEGG pathway pcre00340
Organism: Porphyromonas crevioricanis (Prokaryotes > Bacteria > Bacteroidota > Porphyromonas)
Genes are placed on KEGG's reference pathway by orthology. The organism may not use every step.
Class: Metabolism > Amino acid metabolism

[Histidine degradation, histidine => N-formiminoglutamate => glutamate (module M00045, complete in this genome)]
1) L-Histidine => Urocanate. L-Histidine <=> Urocanate + Ammonia (R01168, EC 4.3.1.3). Catalysed by histidine ammonia-lyase: hutH (NCTC12858_00704).
2) Urocanate => 4-Imidazolone-5-propanoate. 4-Imidazolone-5-propanoate <=> Urocanate + H2O (R02914, EC 4.2.1.49). Catalysed by urocanate hydratase: hutU (NCTC12858_00729).
3) 4-Imidazolone-5-propanoate => N-Formimino-L-glutamate. 4-Imidazolone-5-propanoate + H2O <=> N-Formimino-L-glutamate (R02288, EC 3.5.2.7). Catalysed by imidazolonepropionase: hutI (NCTC12858_00702).
4) N-Formimino-L-glutamate => N-Formyl-L-glutamate. Reaction R02286. No gene is listed for this step.
5) N-Formyl-L-glutamate => L-Glutamate. Reaction R00525. No gene is listed for this step.
Alternative to steps 4-5: N-Formimino-L-glutamate <=> L-Glutamate. 5-Formiminotetrahydrofolate + L-Glutamate <=> Tetrahydrofolate + N-Formimino-L-glutamate (R02287, EC 2.1.2.5). Catalysed by glutamate formiminotransferase / 5-formyltetrahydrofolate cyclo-ligase: NCTC12858_00154.

[Modules complete in this genome]
Histidine degradation, histidine => N-formiminoglutamate => glutamate (M00045)
